Organism: Homo sapiens

Predicted complexes listed under this subunit:
[this subunit], LHFPL2 [hu.MAP3]
KLRC4, [this subunit], LHFPL2 [hu.MAP3]
[this subunit], SMIM11, LHFPL2 [hu.MAP3]
KLRC4, [this subunit], TMEM62, MPV17L2, LHFPL2, KIAA1586 [hu.MAP3]

Subunit: KLRC2